Enzyme classification > EC_3 hydrolases
Marchantia polymorpha, MapMan bin assignment (PLAZA 5.0)

Identifier: 50.3
Parent bin: Enzyme classification
Child terms with annotated genes: Enzyme classification > EC_3 hydrolases > EC_3.1 hydrolase acting on ester bond (18); Enzyme classification > EC_3 hydrolases > EC_3.2 glycosylase (55); Enzyme classification > EC_3 hydrolases > EC_3.4 hydrolase acting on peptide bond (peptidase) (11); Enzyme classification > EC_3 hydrolases > EC_3.5 hydrolase acting on carbon-nitrogen bond, other than peptide bond (4); Enzyme classification > EC_3 hydrolases > EC_3.6 hydrolase acting on acid anhydride (12)

Enzyme classification > EC_3 hydrolases > EC_3.1 hydrolase acting on ester bond (18):
- Mapoly0115s0066
- Mapoly0043s0145
- Mapoly0020s0136
- Mapoly0154s0008
- Mapoly0103s0004
- Mapoly0126s0026
- Mapoly0028s0079
- Mapoly0068s0017
- Mapoly0115s0069
- Mapoly0110s0033
- Mapoly0054s0029
- Mapoly0019s0083
- Mapoly4085s0001
- Mapoly0023s0069
- Mapoly0066s0105
- Mapoly0007s0214
- Mapoly0353s0001
- Mapoly0191s0011

Enzyme classification > EC_3 hydrolases > EC_3.2 glycosylase (55):
Mapoly0009s0002 Mapoly0009s0003 Mapoly0009s0004 Mapoly0009s0072 Mapoly0010s0119 Mapoly0014s0035 Mapoly0015s0161 Mapoly0016s0036 Mapoly0026s0144 Mapoly0026s0146 Mapoly0026s0147 Mapoly0026s0149 Mapoly0027s0094 Mapoly0030s0076 Mapoly0031s0056 Mapoly0033s0034 Mapoly0034s0073 Mapoly0037s0106 Mapoly0037s0124 Mapoly0041s0057 Mapoly0042s0006 Mapoly0042s0077 Mapoly0042s0094 Mapoly0042s0095 Mapoly0042s0097
Mapoly0044s0023 Mapoly0050s0050 Mapoly0051s0021 Mapoly0054s0095 Mapoly0056s0050 Mapoly0059s0025 Mapoly0060s0055 Mapoly0064s0040 Mapoly0066s0004 Mapoly0070s0086 Mapoly0074s0005 Mapoly0074s0006 Mapoly0081s0081 Mapoly0082s0063 Mapoly0088s0025 Mapoly0102s0003 Mapoly0104s0030 Mapoly0112s0010 Mapoly0135s0001 Mapoly0149s0034 Mapoly0160s0006 Mapoly0160s0009 Mapoly0182s0005 Mapoly0206s0004 Mapoly0208s0003
Mapoly0214s0013 Mapoly0214s0014 Mapoly0557s0001 Mapoly0633s0002 Mapoly1717s0001

Enzyme classification > EC_3 hydrolases > EC_3.4 hydrolase acting on peptide bond (peptidase) (11):
Mapoly0005s0284 Mapoly0043s0091 Mapoly0046s0011 Mapoly0054s0038 Mapoly0068s0007 Mapoly0068s0044 Mapoly0070s0090 Mapoly0070s0091 Mapoly0104s0015 Mapoly0111s0036 Mapoly0157s0029

Enzyme classification > EC_3 hydrolases > EC_3.5 hydrolase acting on carbon-nitrogen bond, other than peptide bond (4):
- Mapoly0073s0072
- Mapoly0023s0037
- Mapoly0016s0174
- Mapoly0073s0071

Enzyme classification > EC_3 hydrolases > EC_3.6 hydrolase acting on acid anhydride (12):
Mapoly0002s0232, Mapoly0005s0253, Mapoly0006s0087, Mapoly0013s0202, Mapoly0019s0154, Mapoly0026s0018, Mapoly0037s0120, Mapoly0043s0121, Mapoly0066s0117, Mapoly0103s0044, Mapoly0107s0014, Mapoly0153s0032
